One subsystem of AGORA2 Corynebacterium sp HFH0082, a genome-scale metabolic model of Corynebacterium sp HFH0082, version 2.01: 114 reactions and 57 genes.

1. meso-2,6-Diaminoheptanedioate transport via proton symport, reversible
   meso-2,6-Diaminoheptanedioate [extracellular space] + proton [extracellular space] ⇌ meso-2,6-Diaminoheptanedioate [cytosol] + proton [cytosol]

2. 4-Hydroxybenzoate transport via proton symport
   4-hydroxybenzoate [extracellular space] + proton [extracellular space] ⇌ 4-hydroxybenzoate [cytosol] + proton [cytosol]

3. N-Acetyl-D-glucosamine transport via PEP:Pyr PTS, EC 2.7.1.69
   N-acetyl-D-glucosamine [extracellular space] + Phosphoenolpyruvate [cytosol] → N-acetyl-D-glucosamine 6-phosphate(2-) [cytosol] + Pyruvate [cytosol]
   Genes: HMPREF1206_RS09285 and HMPREF1206_RS06950 and unknown genes

4. acetate transporter
   Acetate [extracellular space] ⇌ Acetate [cytosol]

5. Adenosylcobalamin transport via ABC system
   Adenosylcobalamin [extracellular space] + ATP [cytosol] + Water [cytosol] → Adenosylcobalamin [cytosol] + ADP [cytosol] + proton [cytosol] + hydrogenphosphate [cytosol]
   Genes: unknown gene and HMPREF1206_RS05405 and unknown gene

6. L-alanyl-L-aspartate transport via ABC system
   L-alanyl-L-aspartate [extracellular space] + ATP [cytosol] + Water [cytosol] → ADP [cytosol] + L-alanyl-L-aspartate [cytosol] + proton [cytosol] + hydrogenphosphate [cytosol]
   Genes: HMPREF1206_RS01340 or HMPREF1206_RS06380

7. L-alanyl-L-glutamine transport via ABC system
   L-alanyl-L-glutamine [extracellular space] + ATP [cytosol] + Water [cytosol] → ADP [cytosol] + L-alanyl-L-glutamine [cytosol] + proton [cytosol] + hydrogenphosphate [cytosol]
   Genes: HMPREF1206_RS01340 or HMPREF1206_RS06380

8. L-alanyl-L-glutamate transport via ABC system
   L-alanyl-L-glutamate [extracellular space] + ATP [cytosol] + Water [cytosol] → ADP [cytosol] + L-alanyl-L-glutamate [cytosol] + proton [cytosol] + hydrogenphosphate [cytosol]
   Genes: HMPREF1206_RS01340 or HMPREF1206_RS06380

9. L-alanylglycine transport via ABC system
   L-alanylglycine [extracellular space] + ATP [cytosol] + Water [cytosol] → ADP [cytosol] + L-alanylglycine [cytosol] + proton [cytosol] + hydrogenphosphate [cytosol]
   Genes: HMPREF1206_RS01340 or HMPREF1206_RS06380

10. L-alanyl-L-histidine transport via ABC system
   L-alanyl-L-histidine [extracellular space] + ATP [cytosol] + Water [cytosol] → ADP [cytosol] + L-alanyl-L-histidine [cytosol] + proton [cytosol] + hydrogenphosphate [cytosol]
   Genes: HMPREF1206_RS01340 or HMPREF1206_RS06380

11. L-alanyl-L-leucine transport via ABC system
   L-alanyl-L-leucine [extracellular space] + ATP [cytosol] + Water [cytosol] → ADP [cytosol] + L-alanyl-L-leucine [cytosol] + proton [cytosol] + hydrogenphosphate [cytosol]
   Genes: HMPREF1206_RS01340 or HMPREF1206_RS06380

12. L-alanyl-L-threonine transport via ABC system
   L-alanyl-L-threonine [extracellular space] + ATP [cytosol] + Water [cytosol] → ADP [cytosol] + L-alanyl-L-threonine [cytosol] + proton [cytosol] + hydrogenphosphate [cytosol]
   Genes: HMPREF1206_RS01340 or HMPREF1206_RS06380

13. arbutin transport via PEP:Pyr PTS
   Arbutin [extracellular space] + Phosphoenolpyruvate [cytosol] → Arbutin 6-phosphate [cytosol] + Pyruvate [cytosol]
   Genes: HMPREF1206_RS09285 and HMPREF1206_RS09275 and HMPREF1206_RS06950 and HMPREF1206_RS09275 and HMPREF1206_RS09275

14. L-arabinose transport via ABC system, EC 3.6.3.17
   L-arabinose [extracellular space] + ATP [cytosol] + Water [cytosol] → ADP [cytosol] + L-arabinose [cytosol] + proton [cytosol] + hydrogenphosphate [cytosol]
   Genes: HMPREF1206_RS09460 and HMPREF1206_RS09465 and unknown gene

15. L arginine transport in via proton symport
   L-arginine [extracellular space] + proton [extracellular space] → L-arginine [cytosol] + proton [cytosol]

16. L-asparagine reversible transport via proton symport
   L-asparagine [extracellular space] + proton [extracellular space] ⇌ L-asparagine [cytosol] + proton [cytosol]

17. L-asparate transport via proton symport (3 H)
   L-aspartate [extracellular space] + 3 proton [extracellular space] → L-aspartate [cytosol] + 3 proton [cytosol]
   Genes: unknown gene and HMPREF1206_RS07880

18. Biotin transport via ABC system
   ATP [cytosol] + Biotin [extracellular space] + Water [cytosol] → ADP [cytosol] + Biotin [cytosol] + proton [cytosol] + hydrogenphosphate [cytosol]
   Genes: HMPREF1206_RS06880

19. Benzamide transport via proton symport
   Benzamide [extracellular space] + proton [extracellular space] ⇌ Benzamide [cytosol] + proton [cytosol]

20. beta-glucuronidase reaction product export Benzoate
   benzoate [cytosol] → benzoate [extracellular space]

21. Calcium transport via proton antiport, irreversible
   calcium(2+) [extracellular space] + proton [cytosol] → calcium(2+) [cytosol] + proton [extracellular space]

22. Cob(1)alamin transport via ABC system, EC 3.6.3.33
   ATP [cytosol] + Cob(I)alamin [extracellular space] + Water [cytosol] → ADP [cytosol] + Cob(I)alamin [cytosol] + proton [cytosol] + hydrogenphosphate [cytosol]
   Genes: HMPREF1206_RS05405 and unknown genes

23. Cob(II)alamin transport via ABC system
   ATP [cytosol] + Cob(II)alamin [extracellular space] + Water [cytosol] → ADP [cytosol] + Cob(II)alamin [cytosol] + proton [cytosol] + hydrogenphosphate [cytosol]
   Genes: unknown genes and HMPREF1206_RS05405

24. cadmium transport out via ABC system, EC 3.6.3.3, 3.6.3.46
   ATP [cytosol] + Cadmium [cytosol] + Water [cytosol] → ADP [cytosol] + Cadmium [extracellular space] + proton [cytosol] + hydrogenphosphate [cytosol]
   Genes: HMPREF1206_RS09820 or HMPREF1206_RS02730

25. cadmium transport out via antiport, reversible
   Cadmium [cytosol] + proton [extracellular space] + potassium [extracellular space] ⇌ Cadmium [extracellular space] + proton [cytosol] + potassium [cytosol]
   Genes: HMPREF1206_RS10320

26. potassium transport via uniport reversible (facilitated diffusion)
   potassium [extracellular space] ⇌ potassium [cytosol]

27. potassium proton antiporter irreversible
   proton [extracellular space] + potassium [cytosol] → proton [cytosol] + potassium [extracellular space]
   Genes: HMPREF1206_RS00400 or HMPREF1206_RS00395

28. H+/K+ Gastric/Non-Gastric P-ATPase And ABC ATPase, EC 3.6.3.10, 3.6.3.12
   ATP [cytosol] + Water [cytosol] + potassium [extracellular space] → ADP [cytosol] + proton [extracellular space] + potassium [cytosol] + hydrogenphosphate [cytosol]
   Genes: HMPREF1206_RS01375 or HMPREF1206_RS01380 or HMPREF1206_RS01370

29. Zinc transport out via antiport
   proton [extracellular space] + potassium [extracellular space] + Zinc [cytosol] ⇌ proton [cytosol] + potassium [cytosol] + Zinc [extracellular space]
   Genes: HMPREF1206_RS10320

30. zinc transport via ABC system, EC 3.6.3.5
   ATP [cytosol] + Water [cytosol] + Zinc [extracellular space] → ADP [cytosol] + proton [cytosol] + hydrogenphosphate [cytosol] + Zinc [cytosol]
   Genes: (HMPREF1206_RS00500 or HMPREF1206_RS05430) and HMPREF1206_RS00510 and HMPREF1206_RS00505

31. L-cysteinylglycine transport via ABC system
   ATP [cytosol] + L-cysteinylglycine [extracellular space] + Water [cytosol] → ADP [cytosol] + L-cysteinylglycine [cytosol] + proton [cytosol] + hydrogenphosphate [cytosol]
   Genes: HMPREF1206_RS01340 or HMPREF1206_RS06380

32. choline transport via proton symport, reversible
   Choline [extracellular space] + proton [extracellular space] ⇌ Choline [cytosol] + proton [cytosol]
   Genes: HMPREF1206_RS10365 or HMPREF1206_RS01415

33. CO2 Transporter via Diffusion
   Carbon dioxide [extracellular space] ⇌ Carbon dioxide [cytosol]

34. cobalt transport in/out via permease (no H+)
   Co2+ [cytosol] ⇌ Co2+ [extracellular space]
   Genes: HMPREF1206_RS05770

35. Gemcitabine (2,2-difluorodeoxycytidine) Purine nucleoside ABC transporter
   ATP [cytosol] + Gemcitabine [extracellular space] + Water [cytosol] → ADP [cytosol] + Gemcitabine [cytosol] + proton [cytosol] + hydrogenphosphate [cytosol]

36. 2,2-Difluorodeoxyuridine export
   2,2-Difluorodeoxyuridine [cytosol] → 2,2-Difluorodeoxyuridine [extracellular space]

37. iron (II) transport via ABC system
   ATP [cytosol] + Fe2+ [extracellular space] + Water [cytosol] → ADP [cytosol] + Fe2+ [cytosol] + proton [cytosol] + hydrogenphosphate [cytosol]
   Genes: HMPREF1206_RS06935

38. iron (III) transport via ABC system, EC 3.6.3.30
   ATP [cytosol] + Fe3+ [extracellular space] + Water [cytosol] → ADP [cytosol] + Fe3+ [cytosol] + proton [cytosol] + hydrogenphosphate [cytosol]

39. iron (III) dicitrate transport via ABC system
   ATP [cytosol] + 2 Citrate [extracellular space] + Fe3+ [extracellular space] + Water [cytosol] → ADP [cytosol] + 2 Citrate [cytosol] + Fe3+ [cytosol] + proton [cytosol] + hydrogenphosphate [cytosol]
   Genes: HMPREF1206_RS05900 or HMPREF1206_RS03595

40. Folate Transport via Proton Symport
   Folate [extracellular space] + proton [extracellular space] ⇌ Folate [cytosol] + proton [cytosol]

41. formate transport in via proton symport
   Formate [extracellular space] + proton [extracellular space] ⇌ Formate [cytosol] + proton [cytosol]
   Genes: HMPREF1206_RS03835

42. D-fructose transport via PEP:Pyr PTS
   D-Fructose [extracellular space] + Phosphoenolpyruvate [cytosol] → D-Fructose 1-phosphate [cytosol] + Pyruvate [cytosol]
   Genes: HMPREF1206_RS06950 and HMPREF1206_RS06955 and HMPREF1206_RS09285 and HMPREF1206_RS06955 and HMPREF1206_RS06955

43. Galactitol transport via PEP:Pyr PTS
   galactitol [extracellular space] + Phosphoenolpyruvate [cytosol] → Galactitol 1-phosphate [cytosol] + Pyruvate [cytosol]
   Genes: unknown gene and HMPREF1206_RS06950 and unknown genes and HMPREF1206_RS09285

44. D-glucosamine transport via PEP:Pyr PTS
   D-Glucosamine [extracellular space] + Phosphoenolpyruvate [cytosol] → D-Glucosamine 6-phosphate [cytosol] + Pyruvate [cytosol]
   Genes: HMPREF1206_RS06950 and HMPREF1206_RS09285

45. D-glucose transport via ABC system, EC 3.6.3.17
   ATP [cytosol] + D-glucose [extracellular space] + Water [cytosol] → ADP [cytosol] + D-glucose [cytosol] + proton [cytosol] + hydrogenphosphate [cytosol]
   Genes: HMPREF1206_RS09460 and unknown gene and HMPREF1206_RS09465

46. D-glucose transport via PEP:Pyr PTS
   D-glucose [extracellular space] + Phosphoenolpyruvate [cytosol] → D-Glucose 6-phosphate [cytosol] + Pyruvate [cytosol]
   Genes: HMPREF1206_RS06950 and HMPREF1206_RS09285 and unknown genes

47. L-glutamine transport via ABC system, EC 3.6.3.21
   ATP [cytosol] + L-glutamine [extracellular space] + Water [cytosol] → ADP [cytosol] + L-glutamine [cytosol] + proton [cytosol] + hydrogenphosphate [cytosol]
   Genes: HMPREF1206_RS00900 and unknown genes

48. L-glutamate transport via proton symport, reversible
   L-glutamate [extracellular space] + proton [extracellular space] ⇌ L-glutamate [cytosol] + proton [cytosol]
   Genes: HMPREF1206_RS09430 or HMPREF1206_RS09295

49. Na+/glutamate symport (reversible)
   L-glutamate [extracellular space] + Sodium [extracellular space] ⇌ L-glutamate [cytosol] + Sodium [cytosol]
   Genes: HMPREF1206_RS09295 or HMPREF1206_RS09430

50. Glycyl-L-asparagine transport via ABC system
   ATP [cytosol] + Glycyl-L-asparagine [extracellular space] + Water [cytosol] → ADP [cytosol] + Glycyl-L-asparagine [cytosol] + proton [cytosol] + hydrogenphosphate [cytosol]
   Genes: HMPREF1206_RS01340 or HMPREF1206_RS06380

51. Glycyl-L-aspartate transport via ABC system
   ATP [cytosol] + Glycyl-L-aspartate [extracellular space] + Water [cytosol] → ADP [cytosol] + Glycyl-L-aspartate [cytosol] + proton [cytosol] + hydrogenphosphate [cytosol]
   Genes: HMPREF1206_RS01340 or HMPREF1206_RS06380

52. sn-Glycerol 3-phosphate transport via ABC system, EC 3.6.3.20
   ATP [cytosol] + Glycerol 3-phosphate [extracellular space] + Water [cytosol] → ADP [cytosol] + Glycerol 3-phosphate [cytosol] + proton [cytosol] + hydrogenphosphate [cytosol]
   Genes: HMPREF1206_RS09480

53. glycerol-3-phosphate transport in via proton symport
   Glycerol 3-phosphate [extracellular space] + proton [extracellular space] ⇌ Glycerol 3-phosphate [cytosol] + proton [cytosol]
   Genes: HMPREF1206_RS05420

54. Gly-Cys ABC transporter
   ATP [cytosol] + Gly-Cys [extracellular space] + Water [cytosol] → ADP [cytosol] + Gly-Cys [cytosol] + proton [cytosol] + hydrogenphosphate [cytosol]
   Genes: HMPREF1206_RS01340 or HMPREF1206_RS06380

55. Glycerol Transport via Channel
   Glycerol [cytosol] ⇌ Glycerol [extracellular space]
   Genes: HMPREF1206_RS01575

56. Glycyl-L-glutamine transport via ABC system
   ATP [cytosol] + Glycyl-L-glutamine [extracellular space] + Water [cytosol] → ADP [cytosol] + Glycyl-L-glutamine [cytosol] + proton [cytosol] + hydrogenphosphate [cytosol]
   Genes: HMPREF1206_RS01340 or HMPREF1206_RS06380

57. Glycyl-L-glutamate transport via ABC system
   ATP [cytosol] + Glycyl-L-glutamate [extracellular space] + Water [cytosol] → ADP [cytosol] + Glycyl-L-glutamate [cytosol] + proton [cytosol] + hydrogenphosphate [cytosol]
   Genes: HMPREF1206_RS01340 or HMPREF1206_RS06380

58. Transport of Glycylleucine by the Apical Pept1 Amino Acid Transporters
   Glycylleucine [extracellular space] + proton [extracellular space] → Glycylleucine [cytosol] + proton [cytosol]
   Genes: HMPREF1206_RS01340 or HMPREF1206_RS06380

59. Glycyl-L-methionine transport via ABC system
   ATP [cytosol] + Glycyl-L-methionine [extracellular space] + Water [cytosol] → ADP [cytosol] + Glycyl-L-methionine [cytosol] + proton [cytosol] + hydrogenphosphate [cytosol]
   Genes: HMPREF1206_RS01340 or HMPREF1206_RS06380

60. Glycyl-L-phenylalanine transport via ABC system
   ATP [cytosol] + Glycylphenylalanine [extracellular space] + Water [cytosol] → ADP [cytosol] + Glycylphenylalanine [cytosol] + proton [cytosol] + hydrogenphosphate [cytosol]
   Genes: HMPREF1206_RS01340 or HMPREF1206_RS06380

61. Glycyl-L-proline transport via ABC system
   ATP [cytosol] + Glycylproline [extracellular space] + Water [cytosol] → ADP [cytosol] + Glycylproline [cytosol] + proton [cytosol] + hydrogenphosphate [cytosol]
   Genes: HMPREF1206_RS01340 or HMPREF1206_RS06380

62. Glycyl-L-tyrosine transport via ABC system
   ATP [cytosol] + Glycyl-L-tyrosine [extracellular space] + Water [cytosol] → ADP [cytosol] + Glycyl-L-tyrosine [cytosol] + proton [cytosol] + hydrogenphosphate [cytosol]
   Genes: HMPREF1206_RS01340 or HMPREF1206_RS06380

63. H2O Transport via Diffusion
   Water [extracellular space] ⇌ Water [cytosol]

64. Heme transport via ABC system, EC 3.6.3.41
   ATP [cytosol] + Water [cytosol] + Protoheme [extracellular space] → ADP [cytosol] + proton [cytosol] + Protoheme [cytosol] + hydrogenphosphate [cytosol]

65. Mercury (Hg+2) ABC transporter
   ATP [cytosol] + Water [cytosol] + Hg2+ [cytosol] → ADP [cytosol] + proton [cytosol] + Hg2+ [extracellular space] + hydrogenphosphate [cytosol]
   Genes: HMPREF1206_RS02730 or HMPREF1206_RS09820

66. Hypoxanthine Transport
   Hypoxanthine [extracellular space] ⇌ Hypoxanthine [cytosol]
   Genes: HMPREF1206_RS10685

67. L-isoleucine reversible transport via proton symport
   proton [extracellular space] + L-isoleucine [extracellular space] ⇌ proton [cytosol] + L-isoleucine [cytosol]
   Genes: HMPREF1206_RS09290

68. L-leucine reversible transport via proton symport
   proton [extracellular space] + L-leucine [extracellular space] ⇌ proton [cytosol] + L-leucine [cytosol]
   Genes: HMPREF1206_RS09290

69. L-lysine reversible transport via proton symport
   proton [extracellular space] + L-lysine [extracellular space] ⇌ proton [cytosol] + L-lysine [cytosol]
   Genes: HMPREF1206_RS07680

70. maltose transport via ABC system, EC 3.6.3.19
   ATP [cytosol] + Water [cytosol] + Maltose [extracellular space] → ADP [cytosol] + proton [cytosol] + Maltose [cytosol] + hydrogenphosphate [cytosol]
   Genes: HMPREF1206_RS09465 and unknown gene and HMPREF1206_RS09460

71. maltose transport via PEP:Pyr PTS
   Maltose [extracellular space] + Phosphoenolpyruvate [cytosol] → Maltose 6-phosphate [cytosol] + Pyruvate [cytosol]
   Genes: HMPREF1206_RS06950 and unknown gene and HMPREF1206_RS09285 and unknown gene

72. D-mannose transport via PEP:Pyr PTS
   D-Mannose [extracellular space] + Phosphoenolpyruvate [cytosol] → D-Mannose 6-phosphate [cytosol] + Pyruvate [cytosol]
   Genes: unknown gene and HMPREF1206_RS09285 and unknown genes and HMPREF1206_RS06950

73. L-methionyl-L-alanine transport via ABC system
   ATP [cytosol] + Water [cytosol] + L-methionyl-L-alanine [extracellular space] → ADP [cytosol] + proton [cytosol] + L-methionyl-L-alanine [cytosol] + hydrogenphosphate [cytosol]
   Genes: HMPREF1206_RS01340 or HMPREF1206_RS06380

74. D-methionine transport via ABC system
   ATP [cytosol] + Water [cytosol] + D-Methionine [extracellular space] → ADP [cytosol] + proton [cytosol] + D-Methionine [cytosol] + hydrogenphosphate [cytosol]
   Genes: unknown gene and HMPREF1206_RS04220 and HMPREF1206_RS04210

75. L-methionine S-oxide transport via ABC system
   ATP [cytosol] + Water [cytosol] + L-Methionine Sulfoxide [extracellular space] → ADP [cytosol] + proton [cytosol] + L-Methionine Sulfoxide [cytosol] + hydrogenphosphate [cytosol]
   Genes: HMPREF1206_RS04220 and HMPREF1206_RS04210 and unknown gene

76. L-methionine R-oxide transport via ABC system
   ATP [cytosol] + Water [cytosol] + L-methionine-R-sulfoxide [extracellular space] → ADP [cytosol] + proton [cytosol] + L-methionine-R-sulfoxide [cytosol] + hydrogenphosphate [cytosol]
   Genes: HMPREF1206_RS04210 and HMPREF1206_RS04220 and unknown gene

77. L-methionine transport via ABC system
   ATP [cytosol] + Water [cytosol] + L-methionine [extracellular space] → ADP [cytosol] + proton [cytosol] + L-methionine [cytosol] + hydrogenphosphate [cytosol]
   Genes: HMPREF1206_RS04210 and HMPREF1206_RS04220 and unknown gene

78. Menaquinone secretion (menaquinone 7)
   Menaquinone 7 [extracellular space] → Menaquinone 7 [cytosol]

79. mannitol transport via PEP:Pyr PTS
   D-Mannitol [extracellular space] + Phosphoenolpyruvate [cytosol] → D-Mannitol 1-phosphate [cytosol] + Pyruvate [cytosol]
   Genes: unknown genes and HMPREF1206_RS06950 and unknown gene and HMPREF1206_RS09285

80. manganese transport in via proton symport
   proton [extracellular space] + Mn2+ [extracellular space] → proton [cytosol] + Mn2+ [cytosol]
   Genes: HMPREF1206_RS02705

81. Transport of Ammonium ion, EC 3.2.1.18
   Ammonium [extracellular space] ⇌ Ammonium [cytosol]

82. nitrite transport in via proton symport, reversible
   proton [extracellular space] + Nitrite [extracellular space] ⇌ proton [cytosol] + Nitrite [cytosol]
   Genes: HMPREF1206_RS03835

83. O2 transport in via diffusion
   O2 [extracellular space] → O2 [cytosol]

84. Octadecanoate transport via proton symport
   proton [extracellular space] + octadecanoate (n-C18:0) [extracellular space] → proton [cytosol] + octadecanoate (n-C18:0) [cytosol]

85. Oxalate secretion by diffusion
   oxalate(2-) [cytosol] → oxalate(2-) [extracellular space]

86. Lead (Pb+2) ABC transporter
   ATP [cytosol] + Water [cytosol] + Lead [cytosol] → ADP [cytosol] + proton [cytosol] + Lead [extracellular space] + hydrogenphosphate [cytosol]
   Genes: HMPREF1206_RS09820 or HMPREF1206_RS02730

87. phosphate transport via ABC system, EC 3.6.3.27
   ATP [cytosol] + Water [cytosol] + hydrogenphosphate [extracellular space] → ADP [cytosol] + proton [cytosol] + 2 hydrogenphosphate [cytosol]
   Genes: HMPREF1206_RS00175 and HMPREF1206_RS00170 and HMPREF1206_RS00165 and HMPREF1206_RS00180

88. Transport of Orthophosphate, EC 3.2.1.18
   proton [extracellular space] + hydrogenphosphate [extracellular space] ⇌ proton [cytosol] + hydrogenphosphate [cytosol]
   Genes: HMPREF1206_RS09205

89. Diphosphate export via proton symport
   proton [cytosol] + Diphosphate [cytosol] → proton [extracellular space] + Diphosphate [extracellular space]
   Genes: HMPREF1206_RS09205

90. Transport of Proline via Pat4
   L-proline [extracellular space] ⇌ L-proline [cytosol]
   Genes: HMPREF1206_RS03195

91. L proline transport in via proton symport
   proton [extracellular space] + L-proline [extracellular space] → proton [cytosol] + L-proline [cytosol]
   Genes: HMPREF1206_RS03195

92. Na+/Proline-L Symporter
   Sodium [extracellular space] + L-proline [extracellular space] → Sodium [cytosol] + L-proline [cytosol]
   Genes: HMPREF1206_RS05860

93. putrescine transport in via proton symport
   proton [extracellular space] + Putrescine [extracellular space] → proton [cytosol] + Putrescine [cytosol]

94. salicin transport via PEP:Pyr PTS
   Phosphoenolpyruvate [cytosol] + Salicin [extracellular space] → Pyruvate [cytosol] + Salicin 6-phosphate [cytosol]
   Genes: HMPREF1206_RS09285 and HMPREF1206_RS09275 and HMPREF1206_RS06950 and HMPREF1206_RS09275 and HMPREF1206_RS09275

95. D sorbitol transport via PEPPyr PTS
   Phosphoenolpyruvate [cytosol] + D-glucitol [extracellular space] → Pyruvate [cytosol] + D-Sorbitol 6-phosphate [cytosol]
   Genes: unknown genes and HMPREF1206_RS06950 and HMPREF1206_RS09285

96. L-serine reversible transport via proton symport
   proton [extracellular space] + L-serine [extracellular space] ⇌ proton [cytosol] + L-serine [cytosol]

97. sulfate transport in via proton symport
   proton [extracellular space] + sulfate [extracellular space] ⇌ proton [cytosol] + sulfate [cytosol]
   Genes: HMPREF1206_RS09800 or HMPREF1206_RS02750

98. spermidine transport via ABC system, EC 3.6.3.31
   ATP [cytosol] + Water [cytosol] + Spermidine [extracellular space] → ADP [cytosol] + proton [cytosol] + hydrogenphosphate [cytosol] + Spermidine [cytosol]

99. Succintate transport via proton symport (3 H)
   3 proton [extracellular space] + Succinate [extracellular space] → 3 proton [cytosol] + Succinate [cytosol]
   Genes: unknown gene and HMPREF1206_RS07880

100. succinate transport via proton symport
   proton [extracellular space] + Succinate [extracellular space] ⇌ proton [cytosol] + Succinate [cytosol]

101. sucrose transport via PEP:Pyr PTS, EC 2.7.1.69
   Phosphoenolpyruvate [cytosol] + Sucrose [extracellular space] → Pyruvate [cytosol] + Sucrose 6-phosphate [cytosol]
   Genes: HMPREF1206_RS09285 and unknown genes and HMPREF1206_RS06950

102. sulfate transport via ABC system, EC 3.6.3.25
   ATP [cytosol] + Water [cytosol] + sulfate [extracellular space] → ADP [cytosol] + proton [cytosol] + hydrogenphosphate [cytosol] + sulfate [cytosol]
   Genes: HMPREF1206_RS00955

103. thiamine transport via ABC system
   ATP [cytosol] + Water [cytosol] + Thiamin [extracellular space] → ADP [cytosol] + proton [cytosol] + hydrogenphosphate [cytosol] + Thiamin [cytosol]
   Genes: HMPREF1206_RS05585 and unknown gene and HMPREF1206_RS05590

104. trehalose transport via PEP:Pyr PTS, EC 2.7.1.69
   Phosphoenolpyruvate [cytosol] + Trehalose [extracellular space] → Pyruvate [cytosol] + alpha,alpha-Trehalose 6-phosphate [cytosol]
   Genes: unknown gene and HMPREF1206_RS06950 and unknown gene and HMPREF1206_RS09285

105. L-tryptophan reversible transport via proton symport
   proton [extracellular space] + L-tryptophan [extracellular space] ⇌ proton [cytosol] + L-tryptophan [cytosol]

106. L-tyrosine reversible transport via proton symport
   proton [extracellular space] + L-tyrosine [extracellular space] ⇌ proton [cytosol] + L-tyrosine [cytosol]

107. uracil transport in via proton symport
   proton [extracellular space] + uracil [extracellular space] → proton [cytosol] + uracil [cytosol]
   Genes: HMPREF1206_RS06945

108. L-valine reversible transport via proton symport
   proton [extracellular space] + L-valine [extracellular space] ⇌ proton [cytosol] + L-valine [cytosol]
   Genes: HMPREF1206_RS09290

109. xanthine transport in via proton symport
   proton [extracellular space] + Xanthine [extracellular space] → proton [cytosol] + Xanthine [cytosol]
   Genes: HMPREF1206_RS01765

110. Major Facilitator(MFS) TCDB:2.A.1.14.6
   Chloride [extracellular space] ⇌ Chloride [cytosol]

111. Copper transport via ABC system, EC 3.6.3.4
   ATP [cytosol] + Cu2+ [extracellular space] + Water [cytosol] → ADP [cytosol] + Cu2+ [cytosol] + proton [cytosol] + hydrogenphosphate [cytosol]
   Genes: HMPREF1206_RS02730 or HMPREF1206_RS09820 or HMPREF1206_RS03420

112. Copper export via ATPase, EC 3.6.3, 3.6.3.4
   ATP [cytosol] + Cu2+ [cytosol] + Water [cytosol] → ADP [cytosol] + Cu2+ [extracellular space] + proton [cytosol] + hydrogenphosphate [cytosol]
   Genes: HMPREF1206_RS03420 or HMPREF1206_RS09820 or HMPREF1206_RS02730

113. magnesium transport via ABC system, EC 3.6.3.2
   ATP [cytosol] + Water [cytosol] + magnesium [extracellular space] → ADP [cytosol] + proton [cytosol] + magnesium [cytosol] + hydrogenphosphate [cytosol]

114. magnesium transport in/out via permease (no H+)
   magnesium [cytosol] ⇌ magnesium [extracellular space]
   Genes: HMPREF1206_RS05770

Genes: HMPREF1206_RS09285, HMPREF1206_RS06950, HMPREF1206_RS05405, HMPREF1206_RS01340, HMPREF1206_RS06380, HMPREF1206_RS09275, HMPREF1206_RS09460, HMPREF1206_RS09465, HMPREF1206_RS07880, HMPREF1206_RS06880, HMPREF1206_RS09820, HMPREF1206_RS02730, HMPREF1206_RS10320, HMPREF1206_RS10365, HMPREF1206_RS01415, HMPREF1206_RS05770, HMPREF1206_RS03420, HMPREF1206_RS06935, HMPREF1206_RS05900, HMPREF1206_RS03595, HMPREF1206_RS03835, HMPREF1206_RS06955, HMPREF1206_RS00900, HMPREF1206_RS09430, HMPREF1206_RS09295, HMPREF1206_RS09480, HMPREF1206_RS05420, HMPREF1206_RS01575, HMPREF1206_RS01375, HMPREF1206_RS01380, HMPREF1206_RS01370, HMPREF1206_RS10685, HMPREF1206_RS09290, HMPREF1206_RS00400, HMPREF1206_RS00395, HMPREF1206_RS07680, HMPREF1206_RS04220, HMPREF1206_RS04210, HMPREF1206_RS02705, HMPREF1206_RS00175, HMPREF1206_RS00170, HMPREF1206_RS00165, HMPREF1206_RS00180, HMPREF1206_RS09205, HMPREF1206_RS03195, HMPREF1206_RS05860, HMPREF1206_RS09800, HMPREF1206_RS02750, HMPREF1206_RS00955, HMPREF1206_RS05585, HMPREF1206_RS05590, HMPREF1206_RS06945, HMPREF1206_RS01765, HMPREF1206_RS00500, HMPREF1206_RS05430, HMPREF1206_RS00510, HMPREF1206_RS00505

Subsystem: Transport, extracellular